Organism: Limosilactobacillus panis DSM 6035. Proteins placed by automatic annotation (unreviewed entries).

Member: D-alanine--[D-alanyl-carrier protein] ligase (EC 6.2.1.54). Genes: dltA (FD32_GL000966, A0A0R1X4T1), dltA (FD32_GL000499, A0A0R1X7E7)
  holo-[D-alanyl-carrier protein] + D-alanine + ATP = D-alanyl-[D-alanyl-carrier protein] + AMP + diphosphate [RHEA:55132]
Other members. Genes: dltC (FD32_GL000629, A0A0R1X6D2), FD32_GL000630 (A0A0R1X6P1), FD32_GL000496 (A0A0R1X7Q2), dltC (FD32_GL000497, A0A0R1X7S9), FD32_GL000498 (A0A0R1XE32), FD32_GL000628 (A0A0R1XED7)

Pathway: lipoteichoic acid biosynthesis (cell wall biogenesis) in Limosilactobacillus panis DSM 6035.
